Organism: Sphingomonas rubra. Proteins placed by automatic annotation (unreviewed entries).

Member: tRNA (guanine(46)-N(7))-methyltransferase (EC 2.1.1.33). Genes: trmB (SAMN04488241_10615, A0A1I5SNF1)
  guanosine(46) in tRNA + S-adenosyl-L-methionine = N(7)-methylguanosine(46) in tRNA + S-adenosyl-L-homocysteine [RHEA:42708]

Pathway: N(7)-methylguanine-tRNA biosynthesis (trna modification) in Sphingomonas rubra.
